D-alanine biosynthesis in Endobacterium cereale

Class: Amino-acid biosynthesis. Proteins placed by automatic annotation (unreviewed entries).

Sub-pathway: D-alanine from L-alanine
Step 1 of 1: alanine racemase (EC 5.1.1.1). Genes: alr (GAO09_20415, A0A6A8AF64)
  L-alanine = D-alanine [RHEA:20249]
